# Ptpn7
Organism: Mus musculus (translated from human by orthology)
Identifier: Q8BUM3
Protein name: Tyrosine-protein phosphatase non-receptor type 7

Regulation collected from pathway and interaction resources:
1. Mapk1 (Mitogen-activated protein kinase 1) activates Ptpn7 [HINT, HPRD, HPRD-phos, InnateDB, IntAct, Kinexus, Lit-BM-17, PhosphoPoint, PhosphoSite, SIGNOR, iPTMnet, phosphoELM; PMID 10206983, 10415025, 10702794, 12413699, 12592337, 19053285, 18088087, 25241761, 10559944, 16441242, 16226275]
2. Mapk14 (Mitogen-activated protein kinase 14) inhibits Ptpn7 [HINT, HPRD, HPRD-phos, InnateDB, Kinexus, PhosphoPoint, PhosphoSite, SIGNOR, SPIKE, iPTMnet, phosphoELM; PMID 10415025, 12413699, 10206983, 18088087, 10559944, 16226275, 16189514]
3. Mapk3 (Mitogen-activated protein kinase 3) activates Ptpn7 [BioGRID, HINT, HPRD, HPRD-phos, InnateDB, PhosphoPoint, PhosphoSite, SIGNOR, iPTMnet, phosphoELM; PMID 10559944, 10206983, 10702794, 12413699, 18088087, 10415025, 16226275]
4. Prkaca (cAMP-dependent protein kinase catalytic subunit alpha) inhibits Ptpn7 [HPRD, HPRD-phos, Kinexus, PhosphoPoint, PhosphoSite, SIGNOR, iPTMnet, phosphoELM; PMID 10559944, 20166139, 14613483, 19047375]
5. Prkcq (Protein kinase C theta type) activates Ptpn7 [Kinexus, PhosphoSite, SIGNOR, iPTMnet; PMID 16479000, 14613483]
6. Ppp1ca (Serine/threonine-protein phosphatase PP1-alpha catalytic subunit) acts on Ptpn7 [DEPOD, Kinexus; PMID 14613483]
7. Ppp1cb (Serine/threonine-protein phosphatase PP1-beta catalytic subunit) acts on Ptpn7 [DEPOD; PMID 14613483]
8. Ppp1cc (Serine/threonine-protein phosphatase PP1-gamma catalytic subunit) acts on Ptpn7 [DEPOD; PMID 14613483]
9. Prkcd (Protein kinase C delta type) activates Ptpn7 [SIGNOR; PMID 16479000]
10. Prkce (Protein kinase C epsilon type) activates Ptpn7 [SIGNOR; PMID 16479000]
11. Prkch (Protein kinase C eta type) activates Ptpn7 [SIGNOR; PMID 16479000]
12. Prkcz (Protein kinase C zeta type) activates Ptpn7 [SIGNOR; PMID 16479000]
13. Prkd1 (Serine/threonine-protein kinase D1) activates Ptpn7 [SIGNOR; PMID 16479000]
14. Signalling regulators without a cited paper, each acts on Ptpn7: Prkx [HPRD, PhosphoSite, phosphoELM]
15. Dephosphorylation at Ser44 by Ppp1ca [DEPOD; PMID 14613483]; Ppp1cb [DEPOD; PMID 14613483]; Ppp1cc [DEPOD; PMID 14613483]
16. Phosphorylation at Ser44 by Prkaca [HPRD, KEA, PhosphoSite, SIGNOR; PMID 10559944, 20166139, 14613483]; Ppp1ca [KEA; PMID 14613483]; Prkcq [PhosphoSite]
17. Phosphorylation at Thr66 by Mapk1 [HPRD, KEA, PhosphoSite, SIGNOR; PMID 10206983, 18088087, 16226275]; Mapk3 [HPRD, KEA, SIGNOR; PMID 10206983, 18088087, 16226275]; Mapk14 [HPRD, KEA, PhosphoSite, SIGNOR; PMID 10206983, 18088087]
18. Phosphorylation at Ser93 by Mapk1 [HPRD, KEA, PhosphoSite, SIGNOR; PMID 10206983, 10559944, 16226275]; Mapk14 [HPRD, KEA, PhosphoSite, SIGNOR; PMID 10206983, 10559944]; Mapk3 [HPRD, KEA, SIGNOR; PMID 10206983, 16226275]
19. Phosphorylation at Ser134 by Mapk14 [KEA; PMID 10206983]; Mapk1 [KEA; PMID 10206983]; Mapk3 [KEA; PMID 10206983]; Prkcq [KEA; PMID 16479000]
20. Phosphorylation at Ser246 by Prkcz [SIGNOR; PMID 16479000]; Prkcq [KEA, PhosphoSite, SIGNOR; PMID 16479000]; Prkce [SIGNOR; PMID 16479000]; Prkd1 [SIGNOR; PMID 16479000]; Prkcd [SIGNOR; PMID 16479000]; Prkch [SIGNOR; PMID 16479000]